Organism: Mycena indigotica. Proteins placed by automatic annotation (unreviewed entries).

Sub-pathway: sirohydrochlorin from precorrin-2
Step 1 of 1: precorrin-2 dehydrogenase (EC 1.3.1.76). Genes: MIND_01021700 (A0A8H6S8J6)
  precorrin-2 + NAD(+) = sirohydrochlorin + NADH + 2 H(+) [RHEA:15613]

Pathway: siroheme biosynthesis (porphyrin-containing compound metabolism) in Mycena indigotica.
